# Lysosome - Trichoplax adhaerens (placozoan)
KEGG pathway tad04142
Organism: Trichoplax adhaerens (placozoan) (Eukaryotes > Animals > other Eumetazoa > Placozoans)
Genes are placed on KEGG's reference pathway by orthology. The organism may not use every step.
Class: Cellular Processes > Transport and catabolism

Lysosomes are membrane-delimited organelles in animal cells serving as the cell's main digestive compartment to which all sorts of macromolecules are delivered for degradation. They contain more than 40 hydrolases in an acidic environment (pH of about 5). After synthesis in the ER, lysosomal enzymes are decorated with mannose-6-phosphate residues, which are recognized by mannose-6-phosphate receptors in the trans-Golgi network. They are packaged into clathrin-coated vesicles and are transported to late endosomes. Substances for digestion are acquired by the lysosomes via a series of processes including endocytosis, phagocytosis, and autophagy.

Genes:
  TRIADDRAFT_18730: hypothetical protein [K04646]
  TRIADDRAFT_51044: hypothetical protein [K04646]
  TRIADDRAFT_19420: hypothetical protein [K11824]
  TRIADDRAFT_64000: expressed hypothetical protein [K11826]
  TRIADDRAFT_52003: hypothetical protein [K11827]
  TRIADDRAFT_29995: hypothetical protein [K12396]
  TRIADDRAFT_30877: hypothetical protein [K12397]
  TRIADDRAFT_21237: hypothetical protein [K12398]
  TRIADDRAFT_30652: hypothetical protein [K12399]
  TRIADDRAFT_54870: hypothetical protein [K20185]
  TRIADDRAFT_55758: hypothetical protein [K16750]
  TRIADDRAFT_56540: hypothetical protein [K20186]
  TRIADDRAFT_55559: hypothetical protein [K08366]
  TRIADDRAFT_61049: hypothetical protein [K20187]
  TRIADDRAFT_60322: hypothetical protein [K20188]
  TRIADDRAFT_63619: expressed hypothetical protein [K20002]
  TRIADDRAFT_63864: expressed hypothetical protein [K20189]
  TRIADDRAFT_55100: hypothetical protein [K08509]
  TRIADDRAFT_54205: hypothetical protein [K08491]
  TRIADDRAFT_26011: hypothetical protein [K13444; EC 1.8.3.7]
  TRIADDRAFT_51611: hypothetical protein [K08239; EC 2.7.8.17]
  TRIADDRAFT_61988: hypothetical protein [K10087]
  TRIADDRAFT_13000: hypothetical protein [K01125; EC 3.1.4.45]
  TRIADDRAFT_13425: hypothetical protein [K01125; EC 3.1.4.45]
  TRIADDRAFT_60938: hypothetical protein [K06564]
  TRIADDRAFT_60939: hypothetical protein [K06564]
  TRIADDRAFT_64307: hypothetical protein [K06564]
  TRIADDRAFT_64035: expressed hypothetical protein [K10089]
  TRIADDRAFT_56450: hypothetical protein [K12384]
  TRIADDRAFT_50819: hypothetical protein [K12391]
  TRIADDRAFT_57237: hypothetical protein [K12392]
  TRIADDRAFT_50452: hypothetical protein [K12393]
  TRIADDRAFT_60212: hypothetical protein [K12394]
  TRIADDRAFT_60278: hypothetical protein [K12400]
  TRIADDRAFT_22316: hypothetical protein [K12401]
  TRIADDRAFT_61891: hypothetical protein [K12402]
  TRIADDRAFT_18389: hypothetical protein [K12403]
  TRIADDRAFT_52898: hypothetical protein [K12404]
  TRIADDRAFT_58776: hypothetical protein [K19022]
  TRIADDRAFT_62031: hypothetical protein [K19023]
  TRIADDRAFT_62867: hypothetical protein [K19023]
  TRIADDRAFT_61078: hypothetical protein [K19024]
  TRIADDRAFT_52911: hypothetical protein [K19025]
  TRIADDRAFT_54370: hypothetical protein [K19026]
  TRIADDRAFT_52065: hypothetical protein [K19027]
  TRIADDRAFT_59735: hypothetical protein [K18467]
  TRIADDRAFT_30598: hypothetical protein [K18468]
  TRIADDRAFT_63173: expressed hypothetical protein [K18466]
  TRIADDRAFT_20105: Rab7 protein [K07897; EC 3.6.5.2]
  TRIADDRAFT_60242: hypothetical protein [K23282]
  TRIADDRAFT_50246: hypothetical protein [K02145; EC 7.1.2.2]
  TRIADDRAFT_32492: hypothetical protein [K02147]
  TRIADDRAFT_19844: hypothetical protein [K02148]
  TRIADDRAFT_63587: expressed hypothetical protein [K02149]
  TRIADDRAFT_63784: expressed hypothetical protein [K02150]
  TRIADDRAFT_37267: expressed hypothetical protein [K02151]
  TRIADDRAFT_63629: expressed hypothetical protein [K02152]
  TRIADDRAFT_36227: hypothetical protein [K02144]
  TRIADDRAFT_30908: hypothetical protein [K02154]
  TRIADDRAFT_63669: hypothetical protein [K02154]
  TRIADDRAFT_63670: hypothetical protein [K02154]
  TRIADDRAFT_64078: expressed hypothetical protein [K03661]
  TRIADDRAFT_63114: hypothetical protein [K02155]
  TRIADDRAFT_37067: expressed hypothetical protein [K02146]
  TRIADDRAFT_63123: expressed hypothetical protein [K02153]
  TRIADDRAFT_54433: hypothetical protein [K24155]
  TRIADDRAFT_58329: hypothetical protein [K24628]
  TRIADDRAFT_37484: hypothetical protein [K24738]
  TRIADDRAFT_51428: hypothetical protein [K06528]
  TRIADDRAFT_32798: hypothetical protein [K06497]
  TRIADDRAFT_63102: expressed hypothetical protein [K06497]
  TRIADDRAFT_30367: hypothetical protein [K08515]
  TRIADDRAFT_59655: hypothetical protein [K08515]
  TRIADDRAFT_19675: hypothetical protein [K07955]
  TRIADDRAFT_28801: hypothetical protein [K20179]
  TRIADDRAFT_20725: hypothetical protein [K20180]
  TRIADDRAFT_55631: hypothetical protein [K20181]
  TRIADDRAFT_57259: hypothetical protein [K20182]
  TRIADDRAFT_61902: hypothetical protein [K20183]
  TRIADDRAFT_54975: hypothetical protein [K20184]
  TRIADDRAFT_54132: hypothetical protein [K20818]
  TRIADDRAFT_18549: hypothetical protein [K20819]
  TRIADDRAFT_55300: hypothetical protein [K20820]
  TRIADDRAFT_57462: hypothetical protein [K07203; EC 2.7.11.1]
  TRIADDRAFT_21042: hypothetical protein [K07204]
  TRIADDRAFT_58260: hypothetical protein [K20402]
  TRIADDRAFT_21796: hypothetical protein [K08266]
  TRIADDRAFT_53547: hypothetical protein [K11137]
  TRIADDRAFT_51768: hypothetical protein [K20403]
  TRIADDRAFT_49549: hypothetical protein [K16185]
  TRIADDRAFT_61123: hypothetical protein [K16186]
  TRIADDRAFT_56564: hypothetical protein [K20397]
  TRIADDRAFT_52985: hypothetical protein [K20398]
  TRIADDRAFT_59357: hypothetical protein [K04370]
  TRIADDRAFT_24535: hypothetical protein [K27947]
  TRIADDRAFT_60032: hypothetical protein [K09455]
  TRIADDRAFT_29059: hypothetical protein [K14995]
  TRIADDRAFT_29062: hypothetical protein [K14995]
  TRIADDRAFT_29287: hypothetical protein [K14995]
  TRIADDRAFT_29379: hypothetical protein [K14995]
  TRIADDRAFT_56303: hypothetical protein [K22913; EC 3.1.3.-]
  TRIADDRAFT_54491: hypothetical protein [K00921; EC 2.7.1.150]
  TRIADDRAFT_32564: hypothetical protein [K12305; EC 3.6.1.6]
  TRIADDRAFT_54611: hypothetical protein [K10532; EC 2.3.1.78]
  TRIADDRAFT_59909: hypothetical protein [K10532; EC 2.3.1.78]
  TRIADDRAFT_27592: hypothetical protein [K04994]
  TRIADDRAFT_57979: hypothetical protein [K12387]
  TRIADDRAFT_20654: hypothetical protein [K21398]
  TRIADDRAFT_60061: hypothetical protein [K12307]
  TRIADDRAFT_20821: hypothetical protein [K05016]
  TRIADDRAFT_54756: hypothetical protein [K05016]
  TRIADDRAFT_54759: hypothetical protein [K05016]
  TRIADDRAFT_61789: hypothetical protein [K14077]
  TRIADDRAFT_28666: hypothetical protein [K12385]
  TRIADDRAFT_52362: hypothetical protein [K12385]
  TRIADDRAFT_37155: expressed hypothetical protein [K13443]
  TRIADDRAFT_31511: hypothetical protein [K05648]
  TRIADDRAFT_53677: hypothetical protein [K05648]
  TRIADDRAFT_60879: hypothetical protein [K05648]
  TRIADDRAFT_53268: hypothetical protein [K19525]
  TRIADDRAFT_26288: hypothetical protein [K20456]
  TRIADDRAFT_27761: hypothetical protein [K20456]
  TRIADDRAFT_22947: hypothetical protein [K20174]
  TRIADDRAFT_21915: hypothetical protein [K20463]
  TRIADDRAFT_51520: hypothetical protein [K15014]
  TRIADDRAFT_61352: hypothetical protein [K15014]
  TRIADDRAFT_61354: hypothetical protein [K15014]
  TRIADDRAFT_61357: hypothetical protein [K15014]
  TRIADDRAFT_61359: hypothetical protein [K15014]
  TRIADDRAFT_61360: hypothetical protein [K15014]
  TRIADDRAFT_61363: hypothetical protein [K15014]
  TRIADDRAFT_61364: hypothetical protein [K15014]
  TRIADDRAFT_61365: hypothetical protein [K15014]
  TRIADDRAFT_61370: hypothetical protein [K15014]
  TRIADDRAFT_62183: hypothetical protein [K15014]
  TRIADDRAFT_36005: expressed hypothetical protein [K14209]
  TRIADDRAFT_56216: hypothetical protein [K14209]
  TRIADDRAFT_56468: hypothetical protein [K14209]
  TRIADDRAFT_62383: hypothetical protein [K14209]
  TRIADDRAFT_12575: hypothetical protein [K14638]
  TRIADDRAFT_31599: hypothetical protein [K14638]
  TRIADDRAFT_57267: hypothetical protein [K14638]
  TRIADDRAFT_29291: hypothetical protein [K12386]
  TRIADDRAFT_54169: hypothetical protein [K12386]
  TRIADDRAFT_36875: expressed hypothetical protein [K12301]
  TRIADDRAFT_61197: hypothetical protein [K12301]
  TRIADDRAFT_29297: hypothetical protein [K05656]
  TRIADDRAFT_29304: hypothetical protein [K05656]
  TRIADDRAFT_38444: expressed hypothetical protein [K13289; EC 3.4.16.5]
  TRIADDRAFT_63119: expressed hypothetical protein [K01363; EC 3.4.22.1]
  TRIADDRAFT_28083: hypothetical protein [K01275; EC 3.4.14.1]
  TRIADDRAFT_19041: hypothetical protein [K01379; EC 3.4.23.5]
  TRIADDRAFT_19349: hypothetical protein [K01379; EC 3.4.23.5]
  TRIADDRAFT_36909: expressed hypothetical protein [K01379; EC 3.4.23.5]
  TRIADDRAFT_36922: expressed hypothetical protein [K01379; EC 3.4.23.5]
  TRIADDRAFT_51077: hypothetical protein [K01379; EC 3.4.23.5]
  TRIADDRAFT_51616: hypothetical protein [K01379; EC 3.4.23.5]
  TRIADDRAFT_61606: hypothetical protein [K01379; EC 3.4.23.5]
  TRIADDRAFT_61245: hypothetical protein [K01373; EC 3.4.22.41]
  TRIADDRAFT_35658: expressed hypothetical protein [K01365; EC 3.4.22.15]
  TRIADDRAFT_20325: hypothetical protein [K01374; EC 3.4.22.42]
  TRIADDRAFT_63455: expressed hypothetical protein [K01369; EC 3.4.22.34]
  TRIADDRAFT_10696: hypothetical protein [K12316; EC 3.2.1.20]
  TRIADDRAFT_56702: hypothetical protein [K12316; EC 3.2.1.20]
  TRIADDRAFT_22822: hypothetical protein [K01201; EC 3.2.1.45]
  TRIADDRAFT_23253: hypothetical protein [K01204; EC 3.2.1.49]
  TRIADDRAFT_54660: hypothetical protein [K01205; EC 3.2.1.50]
  TRIADDRAFT_28351: hypothetical protein [K01202; EC 3.2.1.46]
  TRIADDRAFT_30613: hypothetical protein [K01206; EC 3.2.1.51]
  TRIADDRAFT_37144: hypothetical protein [K01206; EC 3.2.1.51]
  TRIADDRAFT_30868: hypothetical protein [K12373; EC 3.2.1.52]
  TRIADDRAFT_36582: hypothetical protein [K12373; EC 3.2.1.52]
  TRIADDRAFT_60782: hypothetical protein [K12373; EC 3.2.1.52]
  TRIADDRAFT_21862: hypothetical protein [K01192; EC 3.2.1.25]
  TRIADDRAFT_63890: hypothetical protein [K12311; EC 3.2.1.24]
  TRIADDRAFT_54597: hypothetical protein [K01052; EC 3.1.1.13]
  TRIADDRAFT_59600: hypothetical protein [K06129; EC 3.1.1.5]
  TRIADDRAFT_54744: hypothetical protein [K14410; EC 3.1.3.2]
  TRIADDRAFT_64237: hypothetical protein [K12348; EC 3.5.1.23]
  TRIADDRAFT_24893: hypothetical protein [K01444; EC 3.5.1.26]
  TRIADDRAFT_54160: hypothetical protein [K12382]
  TRIADDRAFT_61366: hypothetical protein [K12382]
  TRIADDRAFT_63722: expressed hypothetical protein [K12382]
  TRIADDRAFT_63723: expressed hypothetical protein [K12382]
  TRIADDRAFT_64206: expressed hypothetical protein [K12382]
  TRIADDRAFT_64345: expressed hypothetical protein [K12382]
  TRIADDRAFT_64346: expressed hypothetical protein [K12382]
  TRIADDRAFT_64347: hypothetical protein [K12382]
  TRIADDRAFT_64348: expressed hypothetical protein [K12382]
  TRIADDRAFT_25162: hypothetical protein [K01074; EC 3.1.2.22]
  TRIADDRAFT_28251: hypothetical protein [K01074; EC 3.1.2.22]
  TRIADDRAFT_25812: hypothetical protein [K12310; EC 3.2.1.-]
  TRIADDRAFT_56839: hypothetical protein [K12310; EC 3.2.1.-]
  TRIADDRAFT_56841: expressed hypothetical protein [K12310; EC 3.2.1.-]
  TRIADDRAFT_59321: hypothetical protein
